KDO(2)-lipid A biosynthesis in Dyella monticola

Class: Glycolipid biosynthesis. Proteins placed by automatic annotation (unreviewed entries).

Sub-pathway: KDO(2)-lipid A from CMP-3-deoxy-D-manno-octulosonate and lipid IV(A)
Step 3 of 4: Kdo2-lipid IVA acyltransferase (EC 2.3.1.241). Genes: lpxL (DWU98_14510, A0A370WVE6)
  an alpha-Kdo-(2->4)-alpha-Kdo-(2->6)-lipid IVA + a fatty acyl-[ACP] = an alpha-Kdo-(2->4)-alpha-Kdo-(2->6)-(acyl)-lipid IVA + holo-[ACP] [RHEA:69396]

Not placed at a step:
Other members. Genes: acpP (DWU98_13955, A0A370WWX0)
